Organism: Mycolicibacterium brumae. Proteins placed by automatic annotation (unreviewed entries).

Sub-pathway: 5-aminolevulinate from L-glutamyl-tRNA(Glu)
Step 1 of 2: glutamyl-tRNA reductase (EC 1.2.1.70). Genes: hemA (CQY22_000690, A0A2G5PGT2)
  (S)-4-amino-5-oxopentanoate + tRNA(Glu) + NADP(+) = L-glutamyl-tRNA(Glu) + NADPH + H(+) [RHEA:12344]
Step 2 of 2: glutamate-1-semialdehyde 2,1-aminomutase (EC 5.4.3.8). Genes: hemL (CQY22_000755, A0A2G5PGU1)
  (S)-4-amino-5-oxopentanoate = 5-aminolevulinate [RHEA:14265]

Sub-pathway: coproporphyrinogen-III from 5-aminolevulinate
Step 1 of 4: porphobilinogen synthase (EC 4.2.1.24). Genes: CQY22_000705 (A0A2G5PGT4)
  2 5-aminolevulinate = porphobilinogen + 2 H2O + H(+) [RHEA:24064]
Step 4 of 4: uroporphyrinogen decarboxylase (EC 4.1.1.37). Genes: hemE (CQY22_006890, A0A2G5PCR6)
  uroporphyrinogen III + 4 H(+) = coproporphyrinogen III + 4 CO2 [RHEA:19865]

Pathway: protoporphyrin-IX biosynthesis (porphyrin-containing compound metabolism) in Mycolicibacterium brumae.
